Protein biosynthesis > translation initiation > Pre-Initiation Complex (PIC) module
Marchantia polymorpha, MapMan bin assignment (PLAZA 5.0)

Identifier: 17.4.1
Parent bin: Protein biosynthesis > translation initiation
Child terms with annotated genes: Protein biosynthesis > translation initiation > Pre-Initiation Complex (PIC) module > eIF1 PIC assembly factor activity (4); Protein biosynthesis > translation initiation > Pre-Initiation Complex (PIC) module > eIF2 Met-tRNA binding factor activity (16); Protein biosynthesis > translation initiation > Pre-Initiation Complex (PIC) module > eIF3 mRNA-to-PIC binding complex (15)

Protein biosynthesis > translation initiation > Pre-Initiation Complex (PIC) module > eIF1 PIC assembly factor activity (4):
Mapoly0016s0096 Mapoly0044s0054 Mapoly0052s0129 Mapoly0087s0034

Protein biosynthesis > translation initiation > Pre-Initiation Complex (PIC) module > eIF2 Met-tRNA binding factor activity (16):
- Mapoly0070s0045
- Mapoly0070s0046
- Mapoly0138s0007
- Mapoly0005s0128
- Mapoly0105s0017
- Mapoly0050s0011
- Mapoly0102s0020
- Mapoly0050s0012
- Mapoly0040s0085
- Mapoly0015s0123
- Mapoly0039s0004
- Mapoly0088s0047
- Mapoly0135s0025
- Mapoly0002s0094
- Mapoly0005s0129
- Mapoly0056s0115

Protein biosynthesis > translation initiation > Pre-Initiation Complex (PIC) module > eIF3 mRNA-to-PIC binding complex (15):
Mapoly0109s0034 Mapoly0007s0188 Mapoly0084s0049 Mapoly0073s0056 Mapoly0007s0280 Mapoly0097s0065 Mapoly0008s0020 Mapoly0059s0037 Mapoly0149s0014 Mapoly0167s0015 Mapoly0080s0038 Mapoly0144s0016 Mapoly0108s0028 Mapoly0112s0008 Mapoly0038s0048
